A KEGG organism pathway
Organism: Caldicellulosiruptor saccharolyticus (Prokaryotes > Bacteria > other Bacillota > Caldicellulosiruptor)
The steps and any description are KEGG's general ones. This genome's genes are matched to them by orthology.

[Reactions]
- Pyruvate => (S)-2-Acetolactate. (S)-2-Acetolactate + CO2 <=> 2 Pyruvate (R00226, EC 2.2.1.6). Catalysed by acetolactate synthase I/II/III large subunit: Csac_0837, Csac_1142; acetolactate synthase I/III small subunit: Csac_1143.
- Pyruvate => Acetyl-CoA. 2 Reduced ferredoxin + Acetyl-CoA + CO2 + 2 H+ <=> 2 Oxidized ferredoxin + Pyruvate + CoA (R01196, EC 1.2.7.1, 1.2.7.11). Catalysed by pyruvate ferredoxin oxidoreductase alpha subunit: Csac_1460, Csac_2248; pyruvate ferredoxin oxidoreductase beta subunit: Csac_1461; pyruvate ferredoxin oxidoreductase delta subunit: Csac_1459; pyruvate ferredoxin oxidoreductase gamma subunit: Csac_2249, Csac_1458; 2-oxoglutarate/2-oxoacid ferredoxin oxidoreductase subunit alpha: Csac_1549; 2-oxoglutarate/2-oxoacid ferredoxin oxidoreductase subunit beta: Csac_1550.
- Glutaconyl-1-CoA => Crotonoyl-CoA. Glutaconyl-1-CoA <=> Crotonoyl-CoA + CO2 (R03028, EC 1.3.8.6, 7.2.4.5). Catalysed by carboxybiotin decarboxylase: Csac_2482; glutaconyl-CoA/methylmalonyl-CoA decarboxylase subunit gamma: Csac_2483, Csac_1882.

[Compounds on the reference map, across all species]
Pyruvate; Acetyl-CoA; L-Glutamate; 2-Oxoglutarate; Succinate; Succinyl-CoA; Fumarate; Methanol; Butanoyl-CoA; Acetoacetate; Acetone; Succinate semialdehyde; Butanoic acid; Acetoacetyl-CoA; 4-Aminobutanoate; (S)-3-Hydroxy-3-methylglutaryl-CoA; (R)-Malate; Diacetyl; (R)-Acetoin; Crotonoyl-CoA; 4-Hydroxybutanoic acid; (R)-3-Hydroxybutanoate; (S)-3-Hydroxybutanoyl-CoA; Maleic acid; Butanal; (S)-Acetoin; Propan-2-ol; Vinylacetyl-CoA; Glutaconyl-1-CoA; Butanoylphosphate; 2-Hydroxyglutarate; (R,R)-Butane-2,3-diol; (S,S)-Butane-2,3-diol; 2-Hydroxyglutaryl-CoA; (R)-3-Hydroxybutanoyl-CoA; (R)-3-((R)-3-Hydroxybutanoyloxy)butanoate; (S)-2-Acetolactate; 1-Butanol; Poly-beta-hydroxybutyrate; 3-Butynoate; 3-Butyn-1-al; 3-Butyn-1-ol; 4-Hydroxybutyryl-CoA; Methyl acetate; meso-2,3-Butanediol; Propane; Butane

The pathway described above: Butanoate metabolism - Caldicellulosiruptor saccharolyticus
KEGG pathway csc00650
Class: Metabolism > Carbohydrate metabolism

[Related pathways]
- Glycolysis / Gluconeogenesis; Citrate cycle (TCA cycle); Alanine, aspartate and glutamate metabolism; Arginine and proline metabolism; Pyruvate metabolism; Vitamin B6 metabolism
